A KEGG organism pathway
Organism: Magnetovirga frankeli (Prokaryotes > Bacteria > other Gammaproteobacteria > Magnetovirga)
Projected from a reference pathway through KEGG orthologs, so not all of it need apply to this organism.
Only part of this genome's gene assignments is listed here.

Reaction sequence 1
1. Phosphatidate => CDP-diacylglycerol. CTP + Phosphatidate <=> Diphosphate + CDP-diacylglycerol (R01799, EC 2.7.7.41). Catalysed by phosphatidate cytidylyltransferase: D5125_06030.
2. CDP-diacylglycerol => Phosphatidylserine. CDP-diacylglycerol + L-Serine <=> CMP + Phosphatidylserine (R01800, EC 2.7.8.8). Catalysed by CDP-diacylglycerol---serine O-phosphatidyltransferase: pssA (D5125_06080).
3. Phosphatidylserine => Phosphatidylethanolamine. Phosphatidylserine <=> Phosphatidylethanolamine + CO2 (R02055, EC 4.1.1.65). Catalysed by phosphatidylserine decarboxylase: psd (D5125_10380).

Further reactions
sn-Glycerol 3-phosphate => CDP-glycerol. CTP + sn-Glycerol 3-phosphate <=> Diphosphate + CDP-glycerol (R00856, EC 2.7.7.39). Catalysed by glycerol-3-phosphate cytidylyltransferase: D5125_15035.
sn-Glycerol 3-phosphate => 1-Acyl-sn-glycerol 3-phosphate. Acyl phosphate + sn-Glycerol 3-phosphate <=> 1-Acyl-sn-glycerol 3-phosphate + Orthophosphate (R12241, EC 2.3.1.275). Catalysed by acyl phosphate:glycerol-3-phosphate acyltransferase: plsY (D5125_03075).
CDP-diacylglycerol => Phosphatidylglycerophosphate. CDP-diacylglycerol + sn-Glycerol 3-phosphate <=> CMP + Phosphatidylglycerophosphate (R01801, EC 2.7.8.5). Catalysed by CDP-diacylglycerol---glycerol-3-phosphate 3-phosphatidyltransferase: pgsA (D5125_07795).

This pathway is Glycerophospholipid metabolism - Magnetovirga frankeli.
KEGG pathway mfra00564
Class: Metabolism > Lipid metabolism

Modules complete in this genome
Phosphatidylethanolamine (PE) biosynthesis, PA => PS => PE (M00093)
